L-lysine biosynthesis via DAP pathway in Nonomuraea turkmeniaca

Class: Amino-acid biosynthesis. Proteins placed by automatic annotation (unreviewed entries).

Sub-pathway: (S)-tetrahydrodipicolinate from L-aspartate
Step 1 of 4: aspartate kinase (EC 2.7.2.4). Genes: ETD86_05665 (A0A5S4FUA2)
  L-aspartate + ATP = 4-phospho-L-aspartate + ADP [RHEA:23776]
Step 3 of 4: 4-hydroxy-tetrahydrodipicolinate synthase (EC 4.3.3.7). Genes: dapA (ETD86_28980, A0A5S4FAW7), dapA (ETD86_05505, A0A5S4FTU0)
  L-aspartate 4-semialdehyde + pyruvate = (2S,4S)-4-hydroxy-2,3,4,5-tetrahydrodipicolinate + H2O + H(+) [RHEA:34171]
Step 4 of 4: 4-hydroxy-tetrahydrodipicolinate reductase (EC 1.17.1.8). Genes: dapB (ETD86_46760, A0A5S4EY81)
  (S)-2,3,4,5-tetrahydrodipicolinate + NADP(+) + H2O = (2S,4S)-4-hydroxy-2,3,4,5-tetrahydrodipicolinate + NADPH + H(+) [RHEA:35331]
  (S)-2,3,4,5-tetrahydrodipicolinate + NAD(+) + H2O = (2S,4S)-4-hydroxy-2,3,4,5-tetrahydrodipicolinate + NADH + H(+) [RHEA:35323]

Sub-pathway: LL-2,6-diaminopimelate from (S)-tetrahydrodipicolinate (succinylase route)
Step 1 of 3: 2,3,4,5-tetrahydropyridine-2,6-dicarboxylate N-succinyltransferase (EC 2.3.1.117). Genes: dapD (ETD86_16085, A0A5S4FLY4)
  (S)-2,3,4,5-tetrahydrodipicolinate + succinyl-CoA + H2O = (S)-2-succinylamino-6-oxoheptanedioate + CoA [RHEA:17325]
Step 3 of 3: succinyl-diaminopimelate desuccinylase (EC 3.5.1.18). Genes: ETD86_53295 (A0A5S4EUW3)
  N-succinyl-(2S,6S)-2,6-diaminopimelate + H2O = (2S,6S)-2,6-diaminopimelate + succinate [RHEA:22608]

Sub-pathway: DL-2,6-diaminopimelate from LL-2,6-diaminopimelate
Step 1 of 1: diaminopimelate epimerase (EC 5.1.1.7). Genes: dapF (ETD86_35995, A0A5S4F5H7)
  (2S,6S)-2,6-diaminopimelate = meso-2,6-diaminopimelate [RHEA:15393]

Sub-pathway: L-lysine from DL-2,6-diaminopimelate
Step 1 of 1: diaminopimelate decarboxylase (EC 4.1.1.20). Genes: lysA (ETD86_31200, A0A5S4FTJ0)
  meso-2,6-diaminopimelate + H(+) = L-lysine + CO2 [RHEA:15101]
